Reactions with no subsystem in Nocardioides psychrotolerans CGMCC 1 11156
Subsystem of EMBL GEMs Nocardioides psychrotolerans CGMCC 1 11156, a genome-scale metabolic model of Nocardioides psychrotolerans CGMCC 1 11156. It holds 17 reactions and 11 genes.

1. Alcohol dehydrogenase (propanol), EC 1.1.1.202
   NAD+ + 1-Propanol <=> H+ + NADH + Propanal  (cytosol)
   Genes: WP_091109834.1 or WP_091109839.1

2. Arsenate reductase (thioredoxin), EC 1.20.4.4
   Arsenate + Reduced thioredoxin => Arsenite + H2O + Oxidized thioredoxin  (cytosol)
   Genes: WP_091116243.1

3. 3 hydroxyacyl CoA dehydratase  3 hydroxydodecanoyl CoA
   (S)-3-Hydroxydodecanoyl-CoA <=> H2O + Trans Dodec 2 enoyl CoA  (cytosol)
   Genes: WP_091111574.1

4. Glutathione peroxidase
   Oxidized glutathione + 2 H2O <=> 2 Reduced glutathione + Hydrogen peroxide  (extracellular space)
   Genes: WP_091112460.1

5. Acetohydroxy acid isomeroreductase, EC 1.1.1.86
   (S)-2-Acetolactate + H+ + NADPH => (R)-2,3-Dihydroxy-3-methylbutanoate + NADP+  (cytosol)
   Genes: WP_091110263.1

6. 3-ketoacyl-CoA thiolase, EC 2.3.1.9
   3-Oxohexanoyl-CoA + CoA => Acetyl-CoA + Butanoyl-CoA  (cytosol)
   Genes: WP_091111938.1 or WP_091114002.1

7. Hydroxymethylglutaryl CoA synthase (ir), EC 2.3.3.10
   Acetoacetyl-CoA + Acetyl-CoA + H2O => CoA + H+ + Hydroxymethylglutaryl CoA  (cytosol)

8. 3-ketoacyl-CoA thiolase, EC 2.3.1.9
   3-Oxooctanoyl-CoA + CoA => Acetyl-CoA + Hexanoyl-CoA (n-C6:0CoA)  (cytosol)
   Genes: WP_091111938.1 or WP_091114002.1

9. 3-ketoacyl-CoA thiolase, EC 2.3.1.9
   3-Oxodecanoyl-CoA + CoA => Acetyl-CoA + Octanoyl-CoA (n-C8:0CoA)  (cytosol)
   Genes: WP_091111938.1 or WP_091114002.1

10. 3-ketoacyl-CoA thiolase, EC 2.3.1.9
   3-Oxododecanoyl-CoA + CoA => Acetyl-CoA + Decanoyl-CoA (n-C10:0CoA)  (cytosol)
   Genes: WP_091111938.1 or WP_091114002.1

11. 3-ketoacyl-CoA thiolase, EC 2.3.1.9
   3-Oxotetradecanoyl-CoA + CoA => Acetyl-CoA + Dodecanoyl-CoA (n-C12:0CoA)  (cytosol)
   Genes: WP_091111938.1 or WP_091114002.1

12. 3-ketoacyl-CoA thiolase, EC 2.3.1.9
   3-Oxohexadecanoyl-CoA + CoA => Acetyl-CoA + Tetradecanoyl-CoA (n-C14:0CoA)  (cytosol)
   Genes: WP_091111938.1 or WP_091114002.1

13. OP4ENH3, EC 4.2.1.80
   H2O + 2-Oxopent-4-enoate => 4-Hydroxy-2-oxopentanoate  (cytosol)
   Genes: WP_091116327.1

14. Phosphoglycerate kinase
   3-Phospho-D-glyceroyl phosphate + ADP <=> 3-Phospho-D-glycerate + ATP  (cytosol)
   Genes: WP_091114095.1

15. PPGKr, EC 3.1.3.9
   D-Glucose 6-phosphate + H2O => D-Glucose + Phosphate  (cytosol)
   Genes: WP_091111253.1

16. SCYSSL
   2 Reduced glutathione + S-Sulfo-L-cysteine <=> L-Cysteine + Oxidized glutathione + H+ + Sulfite  (cytosol)

17. Biomass reaction
   0.000215957 10-Formyltetrahydrofolate + 0.497466 L-Alanine + 0.000215957 S-Adenosyl-L-methionine + 0.286451 L-Arginine + 0.233442 L-Asparagine + 0.233442 L-Aspartate + 52.4155 ATP + 0.00504062 Calcium + 0.00504062 Chloride + 0.000557809 CoA + 9.68419e-05 Co2+ + 0.129292 CTP + 0.000686609 Cu2+ + 0.0886878 L-Cysteine + 0.0253397 DATP + 0.0261638 DCTP + 0.0261638 DGTP + 0.0253397 DTTP + 0.000215957 FAD + 0.00650293 Fe2+ + 0.00756142 Fe3+ + 0.254849 L-Glutamine + 0.254849 L-Glutamate + 0.59329 Glycine + 0.208303 GTP + 47.0666 H2O + 0.0917461 L-Histidine + 0.281354 L-Isoleucine + 0.189029 Potassium + 0.436303 L-Leucine + 0.332324 L-Lysine + 0.148832 L-Methionine + 0.00840103 Magnesium + 0.000215957 5,10-Methylenetetrahydrofolate + 0.000669178 Mn2+ + 9.68419e-05 Menaquinol 8 + 0.00177318 NAD+ + 0.000432883 NADP+ + 0.179414 L-Phenylalanine + 0.214074 L-Proline + 0.000215957 Pyridoxal 5'-phosphate + 0.000215957 Riboflavin + 0.208977 L-Serine + 0.004201 Sulfate + 0.000215957 5,6,7,8-Tetrahydrofolate + 0.000215957 Thiamine diphosphate + 0.245675 L-Threonine + 0.0550478 L-Tryptophan + 0.133541 L-Tyrosine + 0.0968419 Undecaprenyl-diphospho-N-acetylmuramoyl-(N-acetylglucosamine)-L-ala-D-glu-meso-2,6-diaminopimeloyl-D-ala-D-ala + 0.139553 UTP + 0.409798 L-Valine + 0.000330231 Zinc => 52.2462 ADP + 52.2462 H+ + 52.242 Phosphate + 0.749462 Diphosphate  (cytosol)

Genes: WP_091109834.1, WP_091109839.1, WP_091116243.1, WP_091111574.1, WP_091112460.1, WP_091110263.1, WP_091111938.1, WP_091114002.1, WP_091116327.1, WP_091114095.1, WP_091111253.1